Organism: Actinidia chinensis
Source: MapMan bin assignment (PLAZA 5.0)

Genes assigned to this bin (2):
- Actinidia28278
- Actinidia34260

MapMan bin: Protein homeostasis > protein quality control > smallHsp holdase chaperone activities > class-P protein
Identifier: 19.1.8.11
Parent bin: Protein homeostasis > protein quality control > smallHsp holdase chaperone activities
